Succinyl-CoA degradation in Blastomyces gilchristii SLH14081

Class: Ketone metabolism. Proteins placed by automatic annotation (unreviewed entries).

Sub-pathway: acetoacetyl-CoA from succinyl-CoA
Step 1 of 1: 3-oxoacid CoA-transferase (EC 2.8.3.5). Genes: BDBG_00381 (A0A179UAY7)
  a 3-oxo acid + succinyl-CoA = a 3-oxoacyl-CoA + succinate [RHEA:24564]
